# mRNA surveillance pathway - Strix uralensis (Ural owl)
KEGG pathway sura03015
Organism: Strix uralensis (Ural owl) (Eukaryotes > Animals > Birds > Strigiformes)
The steps and any description are KEGG's general ones. This genome's genes are matched to them by orthology.
Only part of this genome's gene assignments is listed here.
Class: Genetic Information Processing > Translation

[Interactions and regulation (reference wiring, genes placed by orthology)]
  NCBP1 binds NCBP2/141949346 [NCBP2] and UPF1.
  NUDT21 binds CPSF6/CPSF7.
  CLP1 binds PCF11.
  The complex of FIP1L1/141949091 [FIP1L1] + CPSF3 + CPSF2 + CPSF4/CPSF4L binds the complex of WDR82 + PPP1CB/PPP1CA/PPP1CC + SSU72.
  141939058 [NXF] binds NXT2.
  SYMPK binds the complex of CSTF1 + CSTF2 + CSTF3.
  DAZAP1/MSI1/MSI2 binds PABPC1/PABPC1L/PABPC4.
  ETF1 binds the complex of UPF1 + UPF2 + UPF3B.
  The complex of UPF1 + UPF2 + UPF3B binds GSPT1.
  GSPT1 binds PABPC1/PABPC1L/PABPC4.
  SMG1 binds PPP2CB group (PPP2CB, PPP2CA, PPP2R2A, PPP2R2C, PPP2R2D, PPP2R2B, PPP2R3B, PPP2R3C, PPP2R3A, PPP2R5A, PPP2R5D, PPP2R5C, PPP2R5E) and SMG7.
  SMG1 activates UPF1 by phosphorylation and binding.
  SMG7 binds SMG5 and UPF1.
  SMG5 binds UPF1.
  PPP2CB group binds SMG5 and SMG6.
  SMG6 binds UPF1.

[Genes]
  RNMT (141947052): mRNA (guanine-N7-)-methyltransferase [K00565; EC 2.1.1.56]
  ETF1 (141949691): peptide chain release factor subunit 1 [K03265]
  GSPT1 (141950539): peptide chain release factor subunit 3 [K03267]
  PPP2R2A (141935809): serine/threonine-protein phosphatase 2A regulatory subunit B [K04354]
  PPP2R2C (141942461): serine/threonine-protein phosphatase 2A regulatory subunit B [K04354]
  PPP2R2D (141946184): serine/threonine-protein phosphatase 2A regulatory subunit B [K04354]
  PPP2R2B (141949709): serine/threonine-protein phosphatase 2A regulatory subunit B [K04354]
  PPP2CB (141942923): serine/threonine-protein phosphatase 2A catalytic subunit [K04382; EC 3.1.3.16]
  PPP2CA (141949687): serine/threonine-protein phosphatase 2A catalytic subunit [K04382; EC 3.1.3.16]
  SYMPK (141938525): symplekin [K06100]
  PPP1CB (141941204): serine/threonine-protein phosphatase PP1 catalytic subunit [K06269; EC 3.1.3.16]
  PPP1CA (141950173): serine/threonine-protein phosphatase PP1 catalytic subunit [K06269; EC 3.1.3.16]
  PPP1CC (141951199): serine/threonine-protein phosphatase PP1 catalytic subunit [K06269; EC 3.1.3.16]
  SMG1 (141950951): serine/threonine-protein kinase SMG1 [K08873; EC 2.7.11.1]
  SMG6 (141952404): protein SMG6 [K11124; EC 3.1.-.-]
  SMG5 (141936453): protein SMG5 [K11125]
  PPP2R3B (141939357): serine/threonine-protein phosphatase 2A regulatory subunit B'' [K11583]
  PPP2R3C (141943289): serine/threonine-protein phosphatase 2A regulatory subunit B'' [K11583]
  PPP2R3A (141947134): serine/threonine-protein phosphatase 2A regulatory subunit B'' [K11583]
  PPP2R5A (141941262): serine/threonine-protein phosphatase 2A regulatory subunit B' [K11584]
  PPP2R5D (141941423): serine/threonine-protein phosphatase 2A regulatory subunit B' [K11584]
  PPP2R5C (141943462): serine/threonine-protein phosphatase 2A regulatory subunit B' [K11584]
  PPP2R5E (141943525): serine/threonine-protein phosphatase 2A regulatory subunit B' [K11584]
  RBM8A (141936211): RNA-binding protein 8A [K12876]
  MAGOH (141946365): protein mago nashi [K12877]
  ALYREF (141952359): THO complex subunit 4 [K12881]
  NCBP1 (141937571): nuclear cap-binding protein subunit 1 [K12882]
  NCBP2 (141947006): nuclear cap-binding protein subunit 2 [K12883]
  141949346: nuclear cap-binding protein subunit 2 [K12883]
  EIF4A3 (141941460): ATP-dependent RNA helicase [K13025; EC 5.6.2.7]
  FUS (141938629): RNA-binding protein FUS [K13098]
  PNN (141943301): pinin [K13114]
  PABPC1 (141950589): polyadenylate-binding protein [K13126]
  PABPC1L (141951737): polyadenylate-binding protein [K13126]
  PABPC4 (141954640): polyadenylate-binding protein [K13126]
  SRRM1 (141954772): serine/arginine repetitive matrix protein 1 [K13171]
  RNGTT (141940700): mRNA-capping enzyme [K13917; EC 2.7.7.50, 3.6.1.74]
  141939058: nuclear RNA export factor [K14284]
  NXT2 (141949154): NTF2-related export protein 1/2 [K14285]
  CASC3 (141953458): protein CASC3 [K14323]
  SAP18 (141939733): histone deacetylase complex subunit SAP18 [K14324]
  RNPS1 (141950794): RNA-binding protein with serine-rich domain 1 [K14325]
  UPF1 (141935496): regulator of nonsense transcripts 1 [K14326; EC 5.6.2.5, 5.6.2.3]
  UPF2 (141943955): regulator of nonsense transcripts 2 [K14327]
  UPF3B (141949469): regulator of nonsense transcripts 3 [K14328]
  PAPOLA (141943442): poly(A) polymerase [K14376; EC 2.7.7.19]
  PABPN1L (141948656): polyadenylate-binding protein 2 [K14396]
  NUDT21 (141948752): cleavage and polyadenylation specificity factor subunit 5 [K14397]
  CPSF6 (141944258): cleavage and polyadenylation specificity factor subunit 6/7 [K14398]
  CPSF7 (141950436): cleavage and polyadenylation specificity factor subunit 6/7 [K14398]
  CLP1 (141950151): polyribonucleotide 5'-hydroxyl-kinase [K14399; EC 2.7.1.78]
  PCF11 (141939822): pre-mRNA cleavage complex 2 protein Pcf11 [K14400]
  CPSF2 (141943408): cleavage and polyadenylation specificity factor subunit 2 [K14402]
  CPSF3 (141940555): cleavage and polyadenylation specificity factor subunit 3 [K14403; EC 3.1.27.-]
  CPSF4 (141950964): cleavage and polyadenylation specificity factor subunit 4 [K14404]
  CPSF4L (141952148): cleavage and polyadenylation specificity factor subunit 4 [K14404]
  FIP1L1 (141942600): pre-mRNA 3'-end-processing factor FIP1 [K14405]
  141949091: pre-mRNA 3'-end-processing factor FIP1 [K14405]
  CSTF1 (141951545): cleavage stimulation factor subunit 1 [K14406]
  CSTF2 (141949187): cleavage stimulation factor subunit 2 [K14407]
  CSTF3 (141950272): cleavage stimulation factor subunit 3 [K14408]
  SMG7 (141946755): protein SMG7 [K14409]
  DAZAP1 (141935301): RNA-binding protein Musashi [K14411]
  MSI1 (141951190): RNA-binding protein Musashi [K14411]
  MSI2 (141952793): RNA-binding protein Musashi [K14411]
  HBS1L (141940877): elongation factor 1 alpha-like protein [K14416]
  WDR82 (141947855): COMPASS component SWD2 [K14962]
  SSU72 (141953795): RNA polymerase II subunit A C-terminal domain phosphatase SSU72 [K15544; EC 3.1.3.16]
  141953814: ATP-dependent RNA helicase DDX19/DBP5 [K18655; EC 5.6.2.7]
  GLE1 (141952982): nucleoporin GLE1 [K18723]
  TARDBP (141954070): TAR DNA-binding protein 43 [K23600]
